# Lipid metabolism > fatty acid biosynthesis > fatty acid desaturation

Organism: Lupinus albus
Source: MapMan bin assignment (PLAZA 5.0)

Lipid metabolism > fatty acid biosynthesis > fatty acid desaturation > electron supply (13):
Lalb_Chr19g0132521, Lalb_Chr08g0239931, Lalb_Chr22g0358461, Lalb_Chr11g0067161, Lalb_Chr10g0100751, Lalb_Chr17g0342851, Lalb_Chr12g0209661, Lalb_Chr03g0041741, Lalb_Chr14g0364971, Lalb_Chr04g0255541, Lalb_Chr11g0062821, Lalb_Chr13g0291171, Lalb_Chr08g0239941

Lipid metabolism > fatty acid biosynthesis > fatty acid desaturation > delta-9 stearoyl-ACP desaturase (6):
- Lalb_Chr25g0281701
- Lalb_Chr16g0384391
- Lalb_Chr09g0328071
- Lalb_Chr05g0218861
- Lalb_Chr11g0066431
- Lalb_Chr11g0066421

Lipid metabolism > fatty acid biosynthesis > fatty acid desaturation > delta-12/delta-15 fatty acid desaturase (FAD2/3/6-8) (13):
Lalb_Chr03g0043231, Lalb_Chr04g0252211, Lalb_Chr04g0259591, Lalb_Chr06g0166361, Lalb_Chr06g0172741, Lalb_Chr08g0234121, Lalb_Chr12g0198661, Lalb_Chr12g0207021, Lalb_Chr15g0078991, Lalb_Chr15g0082961, Lalb_Chr18g0047851, Lalb_Chr18g0051021, Lalb_Chr19g0124601

Lipid metabolism > fatty acid biosynthesis > fatty acid desaturation > trans-delta-3-hexadecenoic acid phosphatidylglycerol desaturase (FAD4) (2):
- Lalb_Chr06g0171911
- Lalb_Chr02g0155621

Lipid metabolism > fatty acid biosynthesis > fatty acid desaturation > delta-7/delta-9 fatty acid desaturase (FAD5/ADS) (1):
Lalb_Chr01g0012361

Identifier: 5.1.7
Parent bin: Lipid metabolism > fatty acid biosynthesis
Child terms with annotated genes: Lipid metabolism > fatty acid biosynthesis > fatty acid desaturation > electron supply (13); Lipid metabolism > fatty acid biosynthesis > fatty acid desaturation > delta-9 stearoyl-ACP desaturase (6); Lipid metabolism > fatty acid biosynthesis > fatty acid desaturation > delta-12/delta-15 fatty acid desaturase (FAD2/3/6-8) (13); Lipid metabolism > fatty acid biosynthesis > fatty acid desaturation > trans-delta-3-hexadecenoic acid phosphatidylglycerol desaturase (FAD4) (2); Lipid metabolism > fatty acid biosynthesis > fatty acid desaturation > delta-7/delta-9 fatty acid desaturase (FAD5/ADS) (1)
